Organism: Brevibacillus gelatini. Proteins placed by automatic annotation (unreviewed entries).

Sub-pathway: GMP from XMP (L-Gln route)
Step 1 of 1: GMP synthase (glutamine-hydrolyzing) (EC 6.3.5.2). Genes: guaA (EDM57_09335, A0A3M8B4H8)
  XMP + L-glutamine + ATP + H2O = GMP + L-glutamate + AMP + diphosphate + 2 H(+) [RHEA:11680]

Pathway: GMP biosynthesis (purine metabolism) in Brevibacillus gelatini.
